Pathway: Ubiquinone and other terpenoid-quinone biosynthesis - Trichoderma asperellum
KEGG pathway tasp00130
Organism: Trichoderma asperellum (Eukaryotes > Fungi > Ascomycetes > Sordariomycetes)
Genes are placed on KEGG's reference pathway by orthology. The organism may not use every step.
Class: Metabolism > Metabolism of cofactors and vitamins

Ubiquinone (UQ), also called coenzyme Q, and plastoquinone (PQ) are electron carriers in oxidative phosphorylation and photosynthesis, respectively. The quinoid nucleus of ubiquinone is derived from the shikimate pathway; 4-hydroxybenzoate is directly formed from chorismate in bacteria, while it can be formed from either chorismate or tyrosine in yeast. The following biosynthesis of terpenoid moiety involves reactions of prenylation, decarboxylation, and three hydroxylations alternating with three methylations. The order of these reactions are somewhat different between bacteria and yeast. Phylloquinone (vitamin K1), menaquinone (vitamin K2), and tocopherol (vitamin E) are fat-soluble vitamins. Phylloquinone is a compound present in all photosynthetic plants serving as a cofactor for photosystem I-mediated electron transport. Menaquinone is an obligatory component of the electron-transfer pathway in bacteria.

Ubiquinone biosynthesis, eukaryotes, 4-hydroxybenzoate + polyprenyl-PP => ubiquinone (module M00128, complete in this genome)
(1) 4-Hydroxybenzoate + all-trans-Polyprenyl diphosphate => 4-Hydroxy-3-polyprenylbenzoate. all-trans-Polyprenyl diphosphate + 4-Hydroxybenzoate <=> 4-Hydroxy-3-polyprenylbenzoate + Diphosphate (R05000, EC 2.5.1.39). Catalysed by 4-hydroxybenzoate polyprenyltransferase: TrAFT101_007464 (36618354).
(2) 4-Hydroxy-3-polyprenylbenzoate => 3,4-Dihydroxy-5-polyprenylbenzoate. 4-Hydroxy-3-polyprenylbenzoate + 2 Reduced [2Fe-2S] ferredoxin + Oxygen + 2 H+ <=> 3,4-Dihydroxy-5-polyprenylbenzoate + 2 Oxidized [2Fe-2S] ferredoxin + H2O (R08770, EC 1.14.15.45). Catalysed by 4-hydroxy-3-polyprenylbenzoate 5-hydroxylase / 2-methoxy-6-polyprenylphenol 4-hydroxylase: TrAFT101_003846 (36617614).
(3) 3,4-Dihydroxy-5-polyprenylbenzoate => 3-Methoxy-4-hydroxy-5-polyprenylbenzoate. 3,4-Dihydroxy-5-polyprenylbenzoate + S-Adenosyl-L-methionine <=> 3-Methoxy-4-hydroxy-5-polyprenylbenzoate + S-Adenosyl-L-homocysteine (R08771, EC 2.1.1.114). Catalysed by polyprenyldihydroxybenzoate methyltransferase / 3-demethylubiquinol 3-O-methyltransferase: TrAFT101_002770 (36607815).
(4) 3-Methoxy-4-hydroxy-5-polyprenylbenzoate => 2-Polyprenyl-6-methoxyphenol. 3-Methoxy-4-hydroxy-5-polyprenylbenzoate <=> 2-Polyprenyl-6-methoxyphenol + CO2 (R08772, EC 4.1.1.130). Catalysed by 4-hydroxy-3-methoxy-5-polyprenylbenzoate decarboxylase: COQ4 (36615788).
(5) 2-Polyprenyl-6-methoxyphenol => 2-Methoxy-6-all-trans-polyprenyl-1,4-benzoquinol. 2-Polyprenyl-6-methoxyphenol + 2 Reduced [2Fe-2S] ferredoxin + Oxygen + 2 H+ <=> 2-Methoxy-6-all-trans-polyprenyl-1,4-benzoquinol + 2 Oxidized [2Fe-2S] ferredoxin + H2O (R13426, EC 1.14.15.46). Catalysed by 4-hydroxy-3-polyprenylbenzoate 5-hydroxylase / 2-methoxy-6-polyprenylphenol 4-hydroxylase: TrAFT101_003846.
(6) 2-Methoxy-6-all-trans-polyprenyl-1,4-benzoquinol => 5-Methoxy-2-methyl-3-(all-trans-polyprenyl)benzene-1,4-diol. S-Adenosyl-L-methionine + 2-Methoxy-6-all-trans-polyprenyl-1,4-benzoquinol <=> S-Adenosyl-L-homocysteine + 5-Methoxy-2-methyl-3-(all-trans-polyprenyl)benzene-1,4-diol (R09737, EC 2.1.1.201). Catalysed by 2-methoxy-6-polyprenyl-1,4-benzoquinol methylase: TrAFT101_003345 (36611545).
(7) 5-Methoxy-2-methyl-3-(all-trans-polyprenyl)benzene-1,4-diol <=> 2-Polyprenyl-3-methyl-6-methoxy-1,4-benzoquinone. Reaction R13456. No gene is listed for this step.
(8) 2-Polyprenyl-3-methyl-6-methoxy-1,4-benzoquinone => 2-Polyprenyl-3-methyl-5-hydroxy-6-methoxy-1,4-benzoquinone. 2-Polyprenyl-3-methyl-6-methoxy-1,4-benzoquinone + NADH + Oxygen <=> 2-Polyprenyl-3-methyl-5-hydroxy-6-methoxy-1,4-benzoquinone + NAD+ + H2O (R13408, EC 1.14.13.253). Catalysed by 3-demethoxyubiquinone 3-hydroxylase (NADH): TrAFT101_007104 (36608915).
(9) 2-Polyprenyl-3-methyl-5-hydroxy-6-methoxy-1,4-benzoquinone <=> Ubiquinone. 2-Polyprenyl-3-methyl-5-hydroxy-6-methoxy-1,4-benzoquinone + S-Adenosyl-L-methionine <=> Ubiquinone + S-Adenosyl-L-homocysteine (R08781, EC 2.1.1.64). Catalysed by polyprenyldihydroxybenzoate methyltransferase / 3-demethylubiquinol 3-O-methyltransferase: TrAFT101_002770.

Further reactions
  4-Hydroxy-3-polyprenylbenzoate => 2-Polyprenylphenol. 2-Polyprenylphenol + CO2 <=> 4-Hydroxy-3-polyprenylbenzoate (R04985, EC 4.1.1.98). Catalysed by flavin prenyltransferase: PAD1 (36618135).
  Phylloquinone => Phylloquinol. Phylloquinone + NADH + H+ <=> Phylloquinol + NAD+ (R03816, EC 1.6.5.2). Catalysed by NAD(P)H dehydrogenase (quinone): ALTA7 (36609268).
  Menaquinone => Menaquinol. Menaquinone + H+ + NADH <=> Menaquinol + NAD+ (R02964, EC 1.6.5.2). Catalysed by NAD(P)H dehydrogenase (quinone): ALTA7.
  L-Tyrosine => 3-(4-Hydroxyphenyl)pyruvate. L-Tyrosine + 2-Oxoglutarate <=> 3-(4-Hydroxyphenyl)pyruvate + L-Glutamate (R00734, EC 2.6.1.5, 2.6.1.57). Catalysed by aromatic amino acid aminotransferase I / 2-aminoadipate transaminase: TrAFT101_000440 (36607505), TrAFT101_010894 (36609378), TrAFT101_003401 (36611538).
  3-(4-Hydroxyphenyl)pyruvate => Homogentisate. 3-(4-Hydroxyphenyl)pyruvate + Oxygen <=> Homogentisate + CO2 (R02521, EC 1.13.11.27). Catalysed by 4-hydroxyphenylpyruvate dioxygenase: TrAFT101_003593 (36614138).
  2-Hexaprenyl-3-methyl-5-hydroxy-6-methoxy-1,4-benzoquinone => Ubiquinone. 2-Hexaprenyl-3-methyl-5-hydroxy-6-methoxy-1,4-benzoquinone + S-Adenosyl-L-methionine <=> Ubiquinone-6 + S-Adenosyl-L-homocysteine (R02175, EC 2.1.1.64). Catalysed by polyprenyldihydroxybenzoate methyltransferase / 3-demethylubiquinol 3-O-methyltransferase: TrAFT101_002770.
  S-Adenosyl-L-methionine + 3-Demethylubiquinone-9 <=> S-Adenosyl-L-homocysteine + Ubiquinone-9 (R07235, EC 2.1.1.64). Catalysed by polyprenyldihydroxybenzoate methyltransferase / 3-demethylubiquinol 3-O-methyltransferase: TrAFT101_002770.
  2-Polyprenyl-6-methoxyphenol + Oxygen <=> 2-Polyprenyl-6-methoxy-1,4-benzoquinone + H2O (R08773, EC 1.14.13.-). Catalysed by 4-hydroxy-3-polyprenylbenzoate 5-hydroxylase / 2-methoxy-6-polyprenylphenol 4-hydroxylase: TrAFT101_003846.
  2-Polyprenyl-6-methoxy-1,4-benzoquinone + S-Adenosyl-L-methionine <=> 2-Polyprenyl-3-methyl-6-methoxy-1,4-benzoquinone + S-Adenosyl-L-homocysteine (R08774). Catalysed by 2-methoxy-6-polyprenyl-1,4-benzoquinol methylase: TrAFT101_003345.

Modules complete in this genome
  Ubiquinone biosynthesis, eukaryotes, 4-hydroxybenzoate + polyprenyl-PP => ubiquinone (M00128)
